Organism: Ifrita kowaldi. Proteins placed by automatic annotation (unreviewed entries).

Sub-pathway: D-glyceraldehyde 3-phosphate and acetaldehyde from 2-deoxy-alpha-D-ribose 1-phosphate
Step 2 of 2: deoxyribose-phosphate aldolase (EC 4.1.2.4). Genes: Dera (IFRKOW_R01225, A0A7K6PZ69)
  2-deoxy-D-ribose 5-phosphate = D-glyceraldehyde 3-phosphate + acetaldehyde [RHEA:12821]

Pathway: 2-deoxy-D-ribose 1-phosphate degradation (carbohydrate degradation) in Ifrita kowaldi.
